Protein modification
Arabidopsis thaliana, MapMan bin assignment (PLAZA 5.0)

Identifier: 18
Child terms with annotated genes: Protein modification > glycosylation (74); Protein modification > methylation (6); Protein modification > targeting peptide maturation (44); Protein modification > cysteine disulfide formation (20); Protein modification > protein folding (49); Protein modification > acetylation (11); Protein modification > lipidation (28); Protein modification > phosphorylation (1083); Protein modification > ADP-ribosylation (5); Protein modification > tyrosine sulfation (1); Protein modification > S-nitrosylation (5); Protein modification > S-glutathionylation (27); Protein modification > hydroxylation (13)

Protein modification > glycosylation (74):
ALG10, ALG12, ALG3, AT1G11560, AT1G16570, AT1G24320, AT1G27120, AT1G61790, AT1G72590, AT1G74800, AT1G76400, AT1G78800, AT2G01720, AT2G05320, AT2G16530, AT2G25260, AT2G25300, AT2G39630, AT2G44660, AT3G05320, AT3G09455, AT3G12587, AT3G45040, AT3G57220, AT4G16710,
AT4G18230, AT4G21060, AT4G32120, AT5G02502, AT5G07630, AT5G13500, AT5G25265, AT5G38460, AT5G53340, AT5G58784, AT5G62620, ATDAD1, CGL1, CPT, cPT4, cPT5, cPT6, DAD2, DGL1, DPMS1, DPMS2, DPMS3, EBS3, FUT11, FUT12,
FUT13, GALT1, GCS1, GMII, GPT, HAP6, HEXO1, HEXO2, HEXO3, LEW1, LEW3, MNS1, MNS2, PSL4, RRA1, RRA2, RRA3, RSW3, SEC, SPY, STT3A, STT3B, XEG113, XYLT

Protein modification > methylation (6):
- STE14A (S-isoprenylcysteine O-methyltransferase)
- AT3G62000 (S-adenosyl-L-methionine-dependent methyltransferases superfamily protein)
- OMTF3 (S-adenosyl-L-methionine-dependent methyltransferases superfamily protein)
- PRMT7 (protein arginine methyltransferase 7)
- ATSTE14B (Isoprenylcysteine carboxyl methyltransferase (ICMT) family)
- PRMT10 (protein arginine methyltransferase 10)

Protein modification > targeting peptide maturation (44):
ARASP, AT1G05140, AT1G09300, AT1G23465, AT1G29960, AT1G51980, AT1G52600, AT1G53530, AT2G22425, AT2G31440, AT2G39960, AT3G03420, AT3G05230, AT3G08980, AT3G15710, AT3G52640, AT3G57680, AT4G04200, AT4G17740, AT4G20310, AT4G29490, AT4G40042, AT5G09310, AT5G27430, AT5G46390,
AT5G51540, EGY1, EGY2, MPPalpha, MPPBETA, PLSP1, Plsp2A, PREP1, PREP2, PS1, PS2, S1P, SPP, SPPL1, SPPL2, SPPL3, SPPL4, SPPL5, TPP

Protein modification > cysteine disulfide formation (20):
- PDIL5-2 (PDI-like 5-2)
- PDIL1-3 (PDI-like 1-3)
- UNE5 (thioredoxin family protein)
- QSOX1 (quiescin-sulfhydryl oxidase 1)
- Erv1 (Erv1/Alr family protein)
- QSOX2 (quiescin-sulfhydryl oxidase 2)
- PDIL2-2 (PDI-like 2-2)
- PDIL2-3 (PDI-like 2-3)
- ERO2 (endoplasmic reticulum oxidoreductins 2)
- LQY1 (DnaJ/Hsp40 cysteine-rich domain superfamily protein)
- ERO1 (endoplasmic reticulum oxidoreductins 1)
- LTO1 (NAD(P)H dehydrogenase (quinone)s)
- PDIL1-5 (PDI-like 1-5)
- PDIL1-1 (PDI-like 1-1)
- PDIL1-6 (PDI-like 1-6)
- MIA40 (Cox19-like CHCH family protein)
- SCO2 (protein disulfide isomerase)
- PDIL1-4 (PDI-like 1-4)
- PDIL5-1 (PDI-like 5-1)
- PDIL1-2 (PDI-like 1-2)

Protein modification > protein folding (49):
- ROC7 (rotamase CYP 7)
- AT5G05420 (FKBP-like peptidyl-prolyl cis-trans isomerase family protein)
- AT1G26550 (FKBP-like peptidyl-prolyl cis-trans isomerase family protein)
- AT3G55520 (FKBP-like peptidyl-prolyl cis-trans isomerase family protein)
- AT1G18170 (FKBP-like peptidyl-prolyl cis-trans isomerase family protein)
- AT5G48570 (FKBP-type peptidyl-prolyl cis-trans isomerase family protein)
- PUB49 (plant U-box 49)
- AT3G60370 (FKBP-like peptidyl-prolyl cis-trans isomerase family protein)
- Pnsl5 (cyclophilin 20-2)
- PIN1AT (peptidylprolyl cis/trans isomerase, NIMA-interacting 1)
- AT4G26555 (FKBP-like peptidyl-prolyl cis-trans isomerase family protein)
- AT5G13410 (FKBP-like peptidyl-prolyl cis-trans isomerase family protein)
- SQN (peptidyl-prolyl cis-trans isomerase / cyclophilin-40 (CYP40) / rotamase)
- ROC1 (rotamase CYP 1)
- TWD1 (FKBP-type peptidyl-prolyl cis-trans isomerase family protein)
- AT3G55920 (Cyclophilin-like peptidyl-prolyl cis-trans isomerase family protein)
- PnsL4 (FK506-binding protein 16-2)
- AT2G43560 (FKBP-like peptidyl-prolyl cis-trans isomerase family protein)
- FKBP12 (FK506-binding protein 12)
- FKBP13 (FK506-binding protein 13)
- AT5G55220 (trigger factor type chaperone family protein)
- AT4G33060 (Cyclophilin-like peptidyl-prolyl cis-trans isomerase family protein)
- AT1G73655 (FKBP-like peptidyl-prolyl cis-trans isomerase family protein)
- AT3G22920 (Cyclophilin-like peptidyl-prolyl cis-trans isomerase family protein)
- FKBP15-2 (FK506- and rapamycin-binding protein 15 kD-2)
- FKBP53 (FK506 BINDING PROTEIN 53)
- AT4G19830 (FKBP-like peptidyl-prolyl cis-trans isomerase family protein)
- CYP38 (cyclophilin 38)
- CYP5 (cyclophilin 5)
- AT3G12340 (FKBP-like peptidyl-prolyl cis-trans isomerase family protein)
- PAS1 (FKBP-type peptidyl-prolyl cis-trans isomerase family protein)
- AT4G34960 (Cyclophilin-like peptidyl-prolyl cis-trans isomerase family protein)
- ROC5 (rotamase cyclophilin 5)
- AT2G36130 (Cyclophilin-like peptidyl-prolyl cis-trans isomerase family protein)
- AT1G20810 (FKBP-like peptidyl-prolyl cis-trans isomerase family protein)
- AT3G15520 (Cyclophilin-like peptidyl-prolyl cis-trans isomerase family protein)
- AT3G10060 (FKBP-like peptidyl-prolyl cis-trans isomerase family protein)
- ROF1 (rotamase FKBP 1)
- AT1G01940 (Cyclophilin-like peptidyl-prolyl cis-trans isomerase family protein)
- AT2G38730 (Cyclophilin-like peptidyl-prolyl cis-trans isomerase family protein)
- AT4G32420 (Cyclophilin-like peptidyl-prolyl cis-trans isomerase family protein)
- ROC3 (rotamase CYP 3)
- FKBP15-1 (FK506-binding protein 15 kD-1)
- ROC4 (rotamase CYP 4)
- ROC2 (rotamase cyclophilin 2)
- AT3G63400 (Cyclophilin-like peptidyl-prolyl cis-trans isomerase family protein)
- CYP71 (cyclophilin71)
- AT2G21130 (Cyclophilin-like peptidyl-prolyl cis-trans isomerase family protein)
- AT5G19370 (rhodanese-like domain-containing protein / PPIC-type PPIASE domain-containing protein)

Protein modification > acetylation (11):
- AT1G03150 (Acyl-CoA N-acyltransferases (NAT) superfamily protein)
- AT1G18335 (Acyl-CoA N-acyltransferases (NAT) superfamily protein)
- AT2G39000 (Acyl-CoA N-acyltransferases (NAT) superfamily protein)
- AT5G11340 (Acyl-CoA N-acyltransferases (NAT) superfamily protein)
- AT5G13780 (Acyl-CoA N-acyltransferases (NAT) superfamily protein)
- AT5G16800 (Acyl-CoA N-acyltransferases (NAT) superfamily protein)
- AT5G58450 (Tetratricopeptide repeat (TPR)-like superfamily protein)
- ATMAK3 (Acyl-CoA N-acyltransferases (NAT) superfamily protein)
- EMB2753 (tetratricopeptide repeat (TPR)-containing protein)
- MAK10 (MAK10 homologue)
- MCC1 (MEIOTIC CONTROL OF CROSSOVERS1)

Protein modification > lipidation (28):
- FTA (farnesyltransferase A)
- AT5G17250 (Alkaline-phosphatase-like family protein)
- PNT1 (mannosyltransferase family protein)
- NMT1 (myristoyl-CoA:protein N-myristoyltransferase)
- AT5G14850 (Alg9-like mannosyltransferase family)
- AT1G11880 (transferases, transferring hexosyl groups)
- AT2G39445 (Phosphatidylinositol N-acetylglucosaminyltransferase, GPI19/PIG-P subunit)
- PGGT-I (Prenyltransferase family protein)
- AT1G12730 (GPI transamidase subunit PIG-U)
- AT2G14255 (Ankyrin repeat family protein with DHHC zinc finger domain-containing protein)
- AT1G08750 (Peptidase C13 family)
- AT3G07140 (GPI transamidase component Gpi16 subunit family protein)
- FCLY (farnesylcysteine lyase)
- AT3G01380 (sulfatase and phosphatidylinositolglycan class N domain-containing protein)
- AT1G63110 (GPI transamidase subunit PIG-U)
- SETH2 (UDP-Glycosyltransferase superfamily protein)
- AT1G16040 (phosphatidylinositol-glycan biosynthesis class F-like protein)
- AT5G19130 (GPI transamidase component family protein / Gaa1-like family protein)
- AT3G57170 (N-acetylglucosaminyl transferase component family protein / Gpi1 family protein)
- AT3G58130 (N-acetylglucosaminylphosphatidylinositol de-N-acetylase family protein)
- ERA1 (Prenyltransferase family protein)
- AT3G07180 (GPI transamidase component PIG-S-like protein)
- TIP1 (Ankyrin repeat family protein with DHHC zinc finger domain-containing protein)
- AT1G61280 (Phosphatidylinositol N-acetylglucosaminyltransferase, GPI19/PIG-P subunit)
- AT2G27340 (N-acetylglucosaminylphosphatidylinositol de-N-acetylase family protein)
- SETH1 (phosphatidylinositolglycan synthase family protein)
- AT5G46850 (phosphatidylinositol-glycan biosynthesis class X-like protein)
- AT4G35530 (phosphatidylinositolglycan-like protein)

Protein modification > phosphorylation (1083):
MPK7, AT1G70110, AT1G78530, AT5G24970, CPK1, NEK3, NEK6, AT1G72460, AT5G45700, AT3G03940, PP2A-2, SRF4, AT5G58950, SRF2, PEPR1, PK3, WNK3, ATH13, IRE1-1, CPK16, AT2G43230, AT4G37250, AT4G22730, AT1G68400, CKL2,
AT2G41820, CPK7, AT1G77280, ATB BETA, AT5G26150, CPK23, AT4G33080, AT1G78200, AT3G55050, AT5G49750, PLL2, AT1G11280, AT3G06640, AT1G56130, SRF5, AT5G45840, MPK1, B120, AT2G24230, AT5G28900, AT1G71410, AT3G56760, AT1G11330, CRK29, CPL1,
CKA3, AT2G23950, MAPKKK17, AT5G25510, PPX1, PP5.2, CRK1, PERK11, AT1G56120, CIPK16, SD1-29, AT4G28650, CPL4, PP2AA3, AT5G35370, CCR1, EFR, AT5G50330, HSL1, AT3G28040, AT5G05200, VIK, CDKB2;2, GSO1, AT2G44830,
CKI1, AT1G22870, AT1G64210, CRK14, MKK2, AT2G45910, WAKL1, AT1G52310, AT4G04960, AT4G08800, AT1G65950, AT1G49730, AT1G17230, CDPK6, AT5G06940, MAPKKK20, ATSK12, AT2G45590, AT3G58640, ERL1, PRK5, AT4G27290, AT4G27300, CPK31, AT1G16760,
BRI1, CPK32, EMB1290, AT1G67820, SNRK2.7, AT3G02880, AT4G02010, AT3G44850, TMK1, CRK4, AT1G70430, AT3G59740, AT2G39360, CCR2, AT2G31010, TOPP1, AT3G26020, PP7, CPK21, IMK2, CDKB2;1, PEPKR1, ACDO1, AT5G24810, SERK1,
AT5G48940, AT2G29250, SNF4, AT2G30940, AT2G33170, PERK4, AT5G20050, AT1G61430, PHOT2, CRK41, AT5G50180, AT2G23300, AT5G60280, TOPP3, WAKL4, AT4G19110, AT2G21480, RLK, HERK1, MHK, AT5G18190, AT5G49780, CKL6, AT3G45410, AT4G39270,
AT2G02780, CRK28, AT5G41730, STY17, MPK10, AT3G51270, AT5G40030, AT3G06620, CR4, AT1G62950, MAPKKK16, AT1G18160, AT4G31110, CPL5, CPK18, AT3G15356, AT1G01450, CRK13, PR5K, LYK4, TMKL1, AT5G14210, CIPK5, AT1G33770, AT1G61640,
AT1G04700, AT1G29780, ABI1, TIM50, CPK6, BSK7, AT5G59700, CIPK22, AT1G16220, FEI1, ckl8, WEE1, CERK1, ATH9, CRCK2, AT3G03770, LecRK-I.9, CRK15, AT1G76360, AT5G02760, AT1G34110, BSK11, AT2G42290, NEK4, LECRKA4.3,
SERK2, CRK26, AT1G52540, AT3G07070, SSP, AT5G17070, AT3G16530, WNK4, AT4G32250, AT3G61960, SNRK2-8, CPK17, ATB' BETA, AT3G59730, MPK14, AT5G07150, AT3G20530, FYPP3, AT3G05640, AT5G01020, AT3G24790, CIPK23, AT2G36540, CIPK17, AT1G79600,
AT3G54930, AHG1, HSL2, STN7, AT5G49770, AT3G02750, AT5G53140, BRL3, SnRK1.3, CAK1AT, AT4G35500, AT1G78940, SNRK2.1, AT1G11303, ckl7, AT3G08870, FC2, RBK1, WNK6, AT3G61160, AT4G28350, AT5G35580, AT5G16500, AT1G11390, AT1G61360,
AT3G17250, PP2CG1, CPK14, KIN11, AT1G56720, AT1G16260, AT3G17410, PFA-DSP1, AT2G41970, AT5G48740, CRK22, AT3G45440, AT2G01820, WNK1, AT3G45330, BAM1, AT1G03960, AT1G34750, SRF6, AT3G26700, PBS1, ATMPK8, CRK33, RKF3, AT5G41180,
AT5G03350, AT1G07650, CIPK18, NP2, BSL2, MKK8, AT5G20310, AT5G10020, MAP3KA, AT1G27190, SERK5, Kin3, BSK6, AT3G50230, AT1G19390, AT4G35030, AT1G18390, WAK5, FC1, WAKL2, AT3G53380, AT1G72540, BSK8, EMS1, AT5G62710,
PERK6, AT2G45340, PPK1, GSK1, AUR2, AT3G57830, AT5G63930, PIA1, MKK5, AT1G67720, AT2G43700, AT3G49370, AT4G20790, RSH3, AT1G43600, RK1, AT3G08680, AT4G39110, AT3G10540, MAPKKK7, AT1G57700, RKL1, PERK12, AT5G18610, AT3G53930,
WAK4, AT1G09600, PHS1, AT1G07460, YDA, HAE, ANX1, AT1G06840, AT5G57035, AT5G42440, AT2G20470, AT5G07620, MEKK3, AT3G20200, MKK4, AT3G15220, AT3G59350, AT1G74330, PRK1, BIR1, AT5G11850, AT2G24360, PERK14, SNRK2.9, CRK25,
VPS15, AT1G24650, AT5G38210, AT3G07700, AT2G25220, CRK31, AT2G02290, CRK36, BIK1, AT1G61420, AT5G51270, AT1G71530, AT5G22050, AT4G01330, PP2A-1, AGC1.7, PRK3, CPK9, AT1G34300, AT5G24010, ATMRK1, PRK6, ckl10, AT1G13460, CDKD1;3,
CRK37, AT3G62220, AT3G29760, AT5G22840, AT3G45430, AUR3, AT5G60310, CRK42, AT5G65500, AT3G55550, AT5G26010, AT4G34500, AT3G46760, AT5G59270, SK41, BSK2, SK42, CPK27, APK2B, CPK28, CRK3, AT2G24130, AT2G31800, AT5G49470, AT3G56370,
MAPKKK19, CPL2, AT1G22720, IRE, ATMAP4K ALPHA1, AT2G15300, OST1, AT1G03920, AT2G27060, AT3G17850, AT1G73660, AT3G17550, PXY, AT3G23310, CDPK1, AT4G24100, GHR1, STN8, AT5G03320, MEK1, AT3G01085, CPK33, ANX2, AT3G11870, AT1G11300,
AT2G34740, AT1G61590, PERK8, AT5G58150, CKB2, RKF2, RLK4, AT1G08590, AT3G22750, BSK9, DBP1, AT5G06740, MAPKKK13, SIP4, CIPK19, AT4G18250, ATN1, AT1G03740, PERK3, AT5G28850, AT3G63340, GPK1, APK1A, PTP1, WAG2,
AT3G25840, MPK11, AT5G45430, AT2G43690, MPK18, NEK2, AT4G32950, Nek7, AT3G19595, AT3G45420, AT4G23050, CK1, HT1, ER, CRK11, AT3G17090, WIN2, AT5G56890, AT1G45160, AT3G24715, CCR4, SRF8, AT1G07870, B ALPHA, AT4G13190,
AT5G01890, AT4G10730, AT5G10740, BSL3, AT5G03140, AT1G48490, SKdZeta, AT4G16970, AT1G54450, CDPK2, AT1G29720, AT1G79570, BSU1, ckl12, AT2G23070, AT5G43020, AT3G59750, AT3G53810, MPK9, WAK3, AT1G69800, AT3G19300, AT2G25760, NAK, AT3G28450,
AT2G29220, CRK24, AT1G15530, WNK7, AT4G25390, YAK1, AT3G50720, AT5G44090, IBR5, RPK2, AT5G27930, AT5G11020, TOPP8, AT5G26110, AT1G71810, SRF3, AT1G66830, ERL2, STY8, CPK15, MKK3, AT4G17660, AT5G23470, AT1G07160, SSP4,
PP2C52, LYK2, AT2G04930, AT4G31860, RFO1, AT3G16560, RLK902, WNK2, AT5G49760, AT2G23450, WAK1, WAKL6, AT1G74360, AT1G61490, AT1G49180, HAB2, AT2G26730, AT1G61860, CIPK1, AT1G61480, AT2G24990, AT4G22940, AT1G23700, AT4G29050, AT1G53440,
MPK6, SERK4, MKK9, AT5G63410, CRK8, D6PK, PHOT1, CRK18, CIPK9, AT2G01210, MPK2, EDR1, BSK1, AT2G40860, AT1G79620, AT1G33260, D6PKL2, AT1G70130, SRF7, AT3G44620, LRR XI-23, AT5G55560, AT5G45780, AT5G35380, TOPP2,
WNK10, HAI2, AT5G65600, CIPK20, AT1G17910, AT2G37840, AT2G41890, CPK13, ATSIK, CKB1, MPK12, AT3G01490, CRK27, AT4G36180, AT2G37050, AT5G24080, AT4G26540, AT1G73450, CRCK3, ASG5, PP2C74, AT5G58300, CDKC;1, ATB' GAMMA, CPK2,
AT5G39030, CRK32, AT3G46920, AT2G25070, HAI1, AT1G54610, AT3G24240, AT3G57120, AT1G17540, IBS1, MAPKKK6, CRK38, AT3G25490, RCN1, HLECRK, MAPKKK18, SD1-13, AT2G30730, AT1G13350, PERK9, AT2G25790, AT4G14350, CPK4, S6K2, AT3G47110,
PFA-DSP4, RIPK, IKU2, AT1G48120, AT3G47090, AT3G50730, AT1G53070, WAG1, AT1G29770, AT2G18890, TOPP7, AT5G51560, AT1G25390, CDC2, AT1G56140, LECRKA4.1, CPK22, MAPKKK9, CST, AT5G02070, Haspin, AT1G53080, GRIK1, AT4G08260, AT4G28400,
MKK7, MKK6, AT1G61400, CDL1, AT4G34220, AT1G69910, AT5G37790, AT1G67890, MPK5, AT1G34420, AT3G55960, AT5G38990, CPK25, SNRK2.4, AT1G79630, AT1G06700, AT3G01300, CRK16, AT1G10850, AT5G37350, PFA-DSP5, AT2G23200, MAPKKK14, CRK39, AT1G35710,
AT2G30740, CKL13, CPK29, AT3G47570, AT4G31250, AT2G17170, AT2G35050, CPK19, CIPK21, PRK2A, AT3G15260, AT4G31100, AT3G58690, SNRK2.3, NCRK, AT5G21222, NIK1, PP2A-3, AT2G36350, CIPK26, SIK1, AT2G19400, NP1, CIPK12, AT5G63940,
AT3G63320, CIPK4, AT4G32000, PLL5, DSPTP1, AT2G42960, AT4G08850, CPK20, NEK1, AT1G76370, PK1, CIPK2, PTI1-4, AT1G67510, AT1G61610, SOBIR1, AT2G20050, AT3G59830, SR1, AT3G21650, PLL4, AT5G06750, AT1G49580, AT2G46850, PRK4,
AT1G66880, AT1G33940, BAK1, ckl5, SLP1, D6PKL1, BAM2, CDKD1;1, CRLK1, BSK5, EYA, BSL1, MAPKKK15, AUR1, AT5G63370, CLV1, AT3G62260, MKK10, CRK2, RUL1, AT5G15080, AT3G06670, PID2, AT3G53840, AT1G16270,
TOPP9, SNRK2.10, AT5G18500, AT1G09160, KIN10, CIPK13, MKP2, AT1G63430, WNK8, MPK16, AT3G47580, AT5G56460, AT3G49060, MPK20, AT1G74490, PERK13, SIP1, CKA2, LYK3, CAK4, AT1G67580, PP2C5, AT2G28940, CKA1, PERK5,
AT5G57610, AT4G06599, AT5G66710, CKB4, AT5G66790, ALE2, AT4G02420, TOPP5, CRLK2, AT5G56790, AT1G72180, AT2G19410, AT2G40120, CDG1, cdc2cAt, AT1G29740, AGC1.5, PFA-DSP2, CRK10, AT2G20635, PPCK1, CPK34, AT2G30020, AT1G29730, WNK9,
AT5G10900, ABI2, AT3G19100, NP3, PK1B, MPK17, AT5G61350, AT5G01850, TOPP4, SSP5, SNRK2.5, AT1G53430, AT2G40270, SRPK4, AT5G14720, CPK26, SLP2, AT1G47380, AT1G68410, AT3G13690, AT1G73820, MPK15, AT5G50000, AT1G61390, AT5G44290,
AT5G18700, UCNL, AT4G24810, AT5G03640, WNK5, ATATH8, CDPK19, PP2A-4, PAPP2C, AT5G25930, AT1G80870, AT5G65240, CPL3, FYPP1, AT5G53320, CKB3, AT3G45390, ATB' ALPHA, CRCK1, AT5G59260, AT4G14480, KIPK, AT1G53050, AT1G64300, AT4G10390,
BIN2, AT3G02810, AT4G25160, PPX2, THE1, CCR3, AT2G36570, AME3, CRK, AT2G19130, CRK40, AT5G51770, AT1G79640, AT1G43900, LYK5, AT1G43610, AT5G55830, AT1G48220, AT5G60270, AT1G25320, AT5G24940, AT1G69990, MOL1, AT5G24430, CDKC2,
PSKR1, PP2CA, AT3G51470, FEI2, MAPKKK21, AT3G24190, AT4G13000, AT1G73460, CPK5, AT5G10530, PSY1R, AT1G24030, AT3G28690, AT1G11410, CRK5, AT4G02410, AT1G55200, AT5G39000, AT5G24100, BAM3, PEPKR2, SD2-5, AT1G03590, AT5G18910, AT5G58540,
AT5G40540, ARSK1, AT4G31230, MPK3, AT3G46930, CIPK3, IRE1A, STY46, AT4G26190, CIPK15, PPCK2, AT5G35960, AT1G53420, PLL3, AT3G13670, AT5G61570, AT5G46080, AT5G61550, AT1G56145, ATPK7, AT1G09440, AT4G28670, CRK6, BRL2, AT3G53590,
PERK10, AT3G21340, CDPK9, MRH1, AT5G37450, MPK19, AT1G61370, GRIK2, KING1, AT3G15890, AT2G36550, CRK7, AT3G56050, AT3G14840, SK32, AT2G39110, AT5G09890, AT1G14390, AT3G53640, AT2G16750, AT1G69790, AT1G69730, AT1G61500, AT5G63710, UCN,
CIPK25, WAK2, AT5G54210, AT4G33920, NIK2, AT1G48040, BSK3, AT1G72760, MEKK1, AT4G03230, ATMPK13, BSK4, CDKB1;1, RKF1, APK2A, CPK30, AT5G39020, AT5G01700, SARK, ckl4, AT3G03930, AT2G07020, PSKR2, AT2G24370, AT5G57670,
AT3G59110, SSP4b, WAKL10, CRK34, AT5G12000, AT5G56040, AT1G80640, FASS, FER, HERK2, FU, AT3G23750, AT5G42120, TSL, AKINBETA1, AT2G32850, AT3G51370, XIP1, CRK12, AT2G43850, PP2A, POL, AT2G17530, AT2G28060, TOPP6,
CIPK7, PERK7, HAI3, SIP3, NEK5, WAKL5, BRL1, CTR1, SNRK2.2, AT2G16250, AT3G12620, AT5G61560, AT2G07180, PEPR2, AT1G30640, PID, AT2G28590, AT5G16590, MPK4, AT5G60320, AT1G60630, ADK1, AT1G01540, AT3G05050, AT1G70450,
AT4G31170, ABC1, SOS2, SK13, CRK30, LECRKA4.2, BSK10, SK 11, AT4G10010, AT4G14780, ckl3, ATB' DELTA, GSO2, AT1G70250, AT4G23740, AT4G02630, PP2AA2, AT1G11340, AT5G10290, AT1G48210, AT1G61550, NIK3, CRK21, AT5G65530, PDK1,
AT5G01950, AT5G66080, AT3G17750, AT5G49390, MAPKKK5, CIPK8, CRK19, AT3G06630, PFA-DSP3, AT1G21590, AT1G75640, AT3G16800, RPK1, RBK2, PLL1, PERK1, PBL1, MEE62, CPK24, AT4G38520, CDKB1;2, FLS2, AT5G50860, AT4G18950, AT1G12460,
AT1G20320, AT1G11050, AGC2-1, AT5G47070, AT3G09830, AT5G67200, AT4G24480, CDKE;1

Protein modification > ADP-ribosylation (5):
- TEJ (Poly (ADP-ribose) glycohydrolase (PARG))
- AT5G22470 (poly ADP-ribose polymerase 3)
- PARP2 (poly(ADP-ribose) polymerase)
- PARP1 (poly(ADP-ribose) polymerase 2)
- PARG2 (poly(ADP-ribose) glycohydrolase 2)

Protein modification > tyrosine sulfation (1):
- TPST (tyrosylprotein sulfotransferase)

Protein modification > S-nitrosylation (5):
HOT5, TRX5, TRX1, TRX3, ATTRX4

Protein modification > S-glutathionylation (27):
GrxC5, AT1G06830, GRXS13, AT3G62930, ROXY2, GRXC2, AT4G15670, AT2G20270, AT4G15680, AT3G62960, AT4G15660, AT5G18600, AT3G21460, AT5G20500, AT4G33040, GRXC1, AT1G77370, AT5G11930, AT2G30540, AT2G47880, GRX480, AT3G62950, AT2G47870, AT4G15690, AT1G03020,
ROXY1, AT4G15700

Protein modification > hydroxylation (13):
AT-P4H-1, AT1G20270, AT3G28480, AT3G28490, AT4G25600, AT4G33910, AT4G35810, AT4G35820, AT5G18900, AT5G66060, P4H13, P4H2, P4H5
